L-isoleucine biosynthesis in Catenovulum maritimum

Class: Amino-acid biosynthesis. Proteins placed by automatic annotation (unreviewed entries).

Sub-pathway: 2-oxobutanoate from L-threonine
Step 1 of 1: threonine ammonia-lyase (EC 4.3.1.19). Genes: ilvA (XM47_06290, A0A0J8GZA7)
  L-threonine = 2-oxobutanoate + NH4(+) [RHEA:22108]

Sub-pathway: L-isoleucine from 2-oxobutanoate
Step 1 of 4: acetolactate synthase (EC 2.2.1.6). Genes: ilvH (XM47_14605, A0A0J8GNK3), XM47_14600 (A0A0J8GSY7), XM47_06310 (A0A0J8GTJ0)
  2 pyruvate + H(+) = (2S)-2-acetolactate + CO2 [RHEA:25249]
Step 2 of 4: ketol-acid reductoisomerase (NADP(+)) (EC 1.1.1.86); ketol-acid reductoisomerase [NAD(P)(+)] (EC 1.1.1.383). Genes: ilvC (XM47_08405, A0A0J8GY98)
  (2R)-2,3-dihydroxy-3-methylbutanoate + NADP(+) = (2S)-2-acetolactate + NADPH + H(+) [RHEA:22068]
  (2R,3R)-2,3-dihydroxy-3-methylpentanoate + NADP(+) = (S)-2-ethyl-2-hydroxy-3-oxobutanoate + NADPH + H(+) [RHEA:13493]
Step 3 of 4: dihydroxy-acid dehydratase (EC 4.2.1.9). Genes: ilvD (XM47_06295, A0A0J8GXV0)
  (2R)-2,3-dihydroxy-3-methylbutanoate = 3-methyl-2-oxobutanoate + H2O [RHEA:24809]
  (2R,3R)-2,3-dihydroxy-3-methylpentanoate = (S)-3-methyl-2-oxopentanoate + H2O [RHEA:27694]
Step 4 of 4: branched-chain-amino-acid transaminase (EC 2.6.1.42). Genes: ilvE (XM47_06300, A0A0J8GTH3)
  L-isoleucine + 2-oxoglutarate = (S)-3-methyl-2-oxopentanoate + L-glutamate [RHEA:24801]
  L-leucine + 2-oxoglutarate = 4-methyl-2-oxopentanoate + L-glutamate [RHEA:18321]
  L-valine + 2-oxoglutarate = 3-methyl-2-oxobutanoate + L-glutamate [RHEA:24813]
